BBR/BPC1 targets (part 2 of 4)
Solanum tuberosum, PlantRegMap

Transcription factor gene: PGSC0003DMG402029444
Product: protein BASIC PENTACYSTEINE2-like
Method: promoter scan with the factor's binding motif, no further support

Genes with the motif in their promoter, continued:
PGSC0003DMG400011588, PGSC0003DMG400011601, PGSC0003DMG400011607, PGSC0003DMG400011618, PGSC0003DMG400011621, PGSC0003DMG400011624, PGSC0003DMG400011637, PGSC0003DMG400011641, PGSC0003DMG400011643, PGSC0003DMG400011645, PGSC0003DMG400011666, PGSC0003DMG400011680, PGSC0003DMG400011691, PGSC0003DMG400011703, PGSC0003DMG400011706, PGSC0003DMG400011726, PGSC0003DMG400011746, PGSC0003DMG400011752, PGSC0003DMG400011758, PGSC0003DMG400011772, PGSC0003DMG400011781, PGSC0003DMG400011785, PGSC0003DMG400011786, PGSC0003DMG400011806, PGSC0003DMG400011814,
PGSC0003DMG400011830, PGSC0003DMG400011835, PGSC0003DMG400011836, PGSC0003DMG400011841, PGSC0003DMG400011852, PGSC0003DMG400011862, PGSC0003DMG400011864, PGSC0003DMG400011867, PGSC0003DMG400011938, PGSC0003DMG400011943, PGSC0003DMG400011944, PGSC0003DMG400011961, PGSC0003DMG400011964, PGSC0003DMG400011972, PGSC0003DMG400011980, PGSC0003DMG400011995, PGSC0003DMG400012011, PGSC0003DMG400012072, PGSC0003DMG400012087, PGSC0003DMG400012110, PGSC0003DMG400012115, PGSC0003DMG400012136, PGSC0003DMG400012140, PGSC0003DMG400012141, PGSC0003DMG400012144,
PGSC0003DMG400012146, PGSC0003DMG400012147, PGSC0003DMG400012154, PGSC0003DMG400012163, PGSC0003DMG400012168, PGSC0003DMG400012169, PGSC0003DMG400012190, PGSC0003DMG400012194, PGSC0003DMG400012195, PGSC0003DMG400012198, PGSC0003DMG400012207, PGSC0003DMG400012217, PGSC0003DMG400012222, PGSC0003DMG400012226, PGSC0003DMG400012231, PGSC0003DMG400012237, PGSC0003DMG400012239, PGSC0003DMG400012254, PGSC0003DMG400012258, PGSC0003DMG400012261, PGSC0003DMG400012277, PGSC0003DMG400012285, PGSC0003DMG400012292, PGSC0003DMG400012296, PGSC0003DMG400012305,
PGSC0003DMG400012306, PGSC0003DMG400012319, PGSC0003DMG400012325, PGSC0003DMG400012391, PGSC0003DMG400012392, PGSC0003DMG400012396, PGSC0003DMG400012405, PGSC0003DMG400012413, PGSC0003DMG400012414, PGSC0003DMG400012418, PGSC0003DMG400012421, PGSC0003DMG400012424, PGSC0003DMG400012429, PGSC0003DMG400012437, PGSC0003DMG400012447, PGSC0003DMG400012450, PGSC0003DMG400012454, PGSC0003DMG400012485, PGSC0003DMG400012486, PGSC0003DMG400012491, PGSC0003DMG400012513, PGSC0003DMG400012523, PGSC0003DMG400012526, PGSC0003DMG400012533, PGSC0003DMG400012540,
PGSC0003DMG400012543, PGSC0003DMG400012577, PGSC0003DMG400012597, PGSC0003DMG400012600, PGSC0003DMG400012603, PGSC0003DMG400012634, PGSC0003DMG400012652, PGSC0003DMG400012653, PGSC0003DMG400012663, PGSC0003DMG400012687, PGSC0003DMG400012714, PGSC0003DMG400012722, PGSC0003DMG400012733, PGSC0003DMG400012740, PGSC0003DMG400012742, PGSC0003DMG400012744, PGSC0003DMG400012747, PGSC0003DMG400012763, PGSC0003DMG400012765, PGSC0003DMG400012767, PGSC0003DMG400012780, PGSC0003DMG400012782, PGSC0003DMG400012799, PGSC0003DMG400012807, PGSC0003DMG400012810,
PGSC0003DMG400012811, PGSC0003DMG400012819, PGSC0003DMG400012830, PGSC0003DMG400012857, PGSC0003DMG400012868, PGSC0003DMG400012887, PGSC0003DMG400012889, PGSC0003DMG400012890, PGSC0003DMG400012901, PGSC0003DMG400012915, PGSC0003DMG400012917, PGSC0003DMG400012944, PGSC0003DMG400012947, PGSC0003DMG400012952, PGSC0003DMG400012971, PGSC0003DMG400012975, PGSC0003DMG400012986, PGSC0003DMG400012988, PGSC0003DMG400012995, PGSC0003DMG400012999, PGSC0003DMG400013001, PGSC0003DMG400013007, PGSC0003DMG400013030, PGSC0003DMG400013036, PGSC0003DMG400013038,
PGSC0003DMG400013055, PGSC0003DMG400013073, PGSC0003DMG400013085, PGSC0003DMG400013091, PGSC0003DMG400013096, PGSC0003DMG400013121, PGSC0003DMG400013124, PGSC0003DMG400013131, PGSC0003DMG400013137, PGSC0003DMG400013143, PGSC0003DMG400013153, PGSC0003DMG400013186, PGSC0003DMG400013195, PGSC0003DMG400013256, PGSC0003DMG400013266, PGSC0003DMG400013271, PGSC0003DMG400013276, PGSC0003DMG400013277, PGSC0003DMG400013292, PGSC0003DMG400013296, PGSC0003DMG400013307, PGSC0003DMG400013311, PGSC0003DMG400013324, PGSC0003DMG400013330, PGSC0003DMG400013335,
PGSC0003DMG400013337, PGSC0003DMG400013338, PGSC0003DMG400013345, PGSC0003DMG400013346, PGSC0003DMG400013358, PGSC0003DMG400013360, PGSC0003DMG400013378, PGSC0003DMG400013383, PGSC0003DMG400013390, PGSC0003DMG400013398, PGSC0003DMG400013406, PGSC0003DMG400013408, PGSC0003DMG400013411, PGSC0003DMG400013428, PGSC0003DMG400013449, PGSC0003DMG400013450, PGSC0003DMG400013455, PGSC0003DMG400013456, PGSC0003DMG400013461, PGSC0003DMG400013468, PGSC0003DMG400013481, PGSC0003DMG400013490, PGSC0003DMG400013494, PGSC0003DMG400013512, PGSC0003DMG400013523,
PGSC0003DMG400013537, PGSC0003DMG400013551, PGSC0003DMG400013564, PGSC0003DMG400013568, PGSC0003DMG400013569, PGSC0003DMG400013576, PGSC0003DMG400013609, PGSC0003DMG400013638, PGSC0003DMG400013661, PGSC0003DMG400013663, PGSC0003DMG400013676, PGSC0003DMG400013678, PGSC0003DMG400013713, PGSC0003DMG400013715, PGSC0003DMG400013716, PGSC0003DMG400013729, PGSC0003DMG400013733, PGSC0003DMG400013754, PGSC0003DMG400013757, PGSC0003DMG400013761, PGSC0003DMG400013765, PGSC0003DMG400013771, PGSC0003DMG400013773, PGSC0003DMG400013790, PGSC0003DMG400013825,
PGSC0003DMG400013827, PGSC0003DMG400013833, PGSC0003DMG400013855, PGSC0003DMG400013860, PGSC0003DMG400013875, PGSC0003DMG400013883, PGSC0003DMG400013887, PGSC0003DMG400013894, PGSC0003DMG400013897, PGSC0003DMG400013928, PGSC0003DMG400013931, PGSC0003DMG400013935, PGSC0003DMG400013940, PGSC0003DMG400013943, PGSC0003DMG400013947, PGSC0003DMG400013960, PGSC0003DMG400013974, PGSC0003DMG400013977, PGSC0003DMG400013979, PGSC0003DMG400013980, PGSC0003DMG400014009, PGSC0003DMG400014032, PGSC0003DMG400014047, PGSC0003DMG400014096, PGSC0003DMG400014102,
PGSC0003DMG400014120, PGSC0003DMG400014123, PGSC0003DMG400014137, PGSC0003DMG400014145, PGSC0003DMG400014148, PGSC0003DMG400014153, PGSC0003DMG400014163, PGSC0003DMG400014174, PGSC0003DMG400014179, PGSC0003DMG400014182, PGSC0003DMG400014191, PGSC0003DMG400014201, PGSC0003DMG400014204, PGSC0003DMG400014209, PGSC0003DMG400014217, PGSC0003DMG400014248, PGSC0003DMG400014253, PGSC0003DMG400014264, PGSC0003DMG400014287, PGSC0003DMG400014295, PGSC0003DMG400014302, PGSC0003DMG400014309, PGSC0003DMG400014311, PGSC0003DMG400014314, PGSC0003DMG400014334,
PGSC0003DMG400014338, PGSC0003DMG400014339, PGSC0003DMG400014393, PGSC0003DMG400014394, PGSC0003DMG400014402, PGSC0003DMG400014408, PGSC0003DMG400014409, PGSC0003DMG400014412, PGSC0003DMG400014414, PGSC0003DMG400014417, PGSC0003DMG400014419, PGSC0003DMG400014424, PGSC0003DMG400014426, PGSC0003DMG400014429, PGSC0003DMG400014440, PGSC0003DMG400014453, PGSC0003DMG400014461, PGSC0003DMG400014485, PGSC0003DMG400014509, PGSC0003DMG400014534, PGSC0003DMG400014541, PGSC0003DMG400014542, PGSC0003DMG400014550, PGSC0003DMG400014561, PGSC0003DMG400014562,
PGSC0003DMG400014573, PGSC0003DMG400014578, PGSC0003DMG400014591, PGSC0003DMG400014594, PGSC0003DMG400014607, PGSC0003DMG400014621, PGSC0003DMG400014630, PGSC0003DMG400014638, PGSC0003DMG400014645, PGSC0003DMG400014651, PGSC0003DMG400014661, PGSC0003DMG400014662, PGSC0003DMG400014666, PGSC0003DMG400014684, PGSC0003DMG400014693, PGSC0003DMG400014698, PGSC0003DMG400014699, PGSC0003DMG400014700, PGSC0003DMG400014717, PGSC0003DMG400014723, PGSC0003DMG400014728, PGSC0003DMG400014738, PGSC0003DMG400014740, PGSC0003DMG400014749, PGSC0003DMG400014751,
PGSC0003DMG400014779, PGSC0003DMG400014787, PGSC0003DMG400014803, PGSC0003DMG400014816, PGSC0003DMG400014817, PGSC0003DMG400014824, PGSC0003DMG400014827, PGSC0003DMG400014835, PGSC0003DMG400014848, PGSC0003DMG400014855, PGSC0003DMG400014857, PGSC0003DMG400014858, PGSC0003DMG400014870, PGSC0003DMG400014873, PGSC0003DMG400014875, PGSC0003DMG400014893, PGSC0003DMG400014900, PGSC0003DMG400014928, PGSC0003DMG400014930, PGSC0003DMG400014943, PGSC0003DMG400014944, PGSC0003DMG400014965, PGSC0003DMG400014974, PGSC0003DMG400014979, PGSC0003DMG400014989,
PGSC0003DMG400015005, PGSC0003DMG400015006, PGSC0003DMG400015015, PGSC0003DMG400015076, PGSC0003DMG400015104, PGSC0003DMG400015115, PGSC0003DMG400015154, PGSC0003DMG400015155, PGSC0003DMG400015157, PGSC0003DMG400015162, PGSC0003DMG400015167, PGSC0003DMG400015177, PGSC0003DMG400015181, PGSC0003DMG400015183, PGSC0003DMG400015184, PGSC0003DMG400015191, PGSC0003DMG400015194, PGSC0003DMG400015197, PGSC0003DMG400015207, PGSC0003DMG400015227, PGSC0003DMG400015229, PGSC0003DMG400015233, PGSC0003DMG400015251, PGSC0003DMG400015266, PGSC0003DMG400015281,
PGSC0003DMG400015298, PGSC0003DMG400015310, PGSC0003DMG400015316, PGSC0003DMG400015330, PGSC0003DMG400015363, PGSC0003DMG400015364, PGSC0003DMG400015369, PGSC0003DMG400015372, PGSC0003DMG400015376, PGSC0003DMG400015377, PGSC0003DMG400015378, PGSC0003DMG400015387, PGSC0003DMG400015392, PGSC0003DMG400015408, PGSC0003DMG400015420, PGSC0003DMG400015423, PGSC0003DMG400015427, PGSC0003DMG400015453, PGSC0003DMG400015460, PGSC0003DMG400015467, PGSC0003DMG400015494, PGSC0003DMG400015500, PGSC0003DMG400015516, PGSC0003DMG400015561, PGSC0003DMG400015573,
PGSC0003DMG400015576, PGSC0003DMG400015584, PGSC0003DMG400015591, PGSC0003DMG400015592, PGSC0003DMG400015593, PGSC0003DMG400015602, PGSC0003DMG400015603, PGSC0003DMG400015606, PGSC0003DMG400015612, PGSC0003DMG400015622, PGSC0003DMG400015624, PGSC0003DMG400015625, PGSC0003DMG400015629, PGSC0003DMG400015636, PGSC0003DMG400015641, PGSC0003DMG400015646, PGSC0003DMG400015657, PGSC0003DMG400015663, PGSC0003DMG400015681, PGSC0003DMG400015685, PGSC0003DMG400015728, PGSC0003DMG400015745, PGSC0003DMG400015747, PGSC0003DMG400015758, PGSC0003DMG400015761,
PGSC0003DMG400015763, PGSC0003DMG400015784, PGSC0003DMG400015791, PGSC0003DMG400015800, PGSC0003DMG400015805, PGSC0003DMG400015816, PGSC0003DMG400015817, PGSC0003DMG400015830, PGSC0003DMG400015836, PGSC0003DMG400015844, PGSC0003DMG400015853, PGSC0003DMG400015854, PGSC0003DMG400015857, PGSC0003DMG400015862, PGSC0003DMG400015866, PGSC0003DMG400015882, PGSC0003DMG400015884, PGSC0003DMG400015895, PGSC0003DMG400015897, PGSC0003DMG400015898, PGSC0003DMG400015911, PGSC0003DMG400015918, PGSC0003DMG400015925, PGSC0003DMG400015930, PGSC0003DMG400015959,
PGSC0003DMG400016000, PGSC0003DMG400016002, PGSC0003DMG400016031, PGSC0003DMG400016040, PGSC0003DMG400016045, PGSC0003DMG400016047, PGSC0003DMG400016053, PGSC0003DMG400016061, PGSC0003DMG400016113, PGSC0003DMG400016120, PGSC0003DMG400016130, PGSC0003DMG400016131, PGSC0003DMG400016138, PGSC0003DMG400016140, PGSC0003DMG400016142, PGSC0003DMG400016143, PGSC0003DMG400016145, PGSC0003DMG400016147, PGSC0003DMG400016159, PGSC0003DMG400016168, PGSC0003DMG400016185, PGSC0003DMG400016200, PGSC0003DMG400016208, PGSC0003DMG400016210, PGSC0003DMG400016215,
PGSC0003DMG400016217, PGSC0003DMG400016218, PGSC0003DMG400016224, PGSC0003DMG400016241, PGSC0003DMG400016242, PGSC0003DMG400016248, PGSC0003DMG400016270, PGSC0003DMG400016279, PGSC0003DMG400016282, PGSC0003DMG400016286, PGSC0003DMG400016290, PGSC0003DMG400016291, PGSC0003DMG400016299, PGSC0003DMG400016313, PGSC0003DMG400016314, PGSC0003DMG400016325, PGSC0003DMG400016327, PGSC0003DMG400016332, PGSC0003DMG400016358, PGSC0003DMG400016371, PGSC0003DMG400016374, PGSC0003DMG400016377, PGSC0003DMG400016383, PGSC0003DMG400016400, PGSC0003DMG400016401,
PGSC0003DMG400016402, PGSC0003DMG400016415, PGSC0003DMG400016423, PGSC0003DMG400016432, PGSC0003DMG400016435, PGSC0003DMG400016442, PGSC0003DMG400016444, PGSC0003DMG400016448, PGSC0003DMG400016450, PGSC0003DMG400016451, PGSC0003DMG400016472, PGSC0003DMG400016476, PGSC0003DMG400016488, PGSC0003DMG400016502, PGSC0003DMG400016505, PGSC0003DMG400016507, PGSC0003DMG400016508, PGSC0003DMG400016523, PGSC0003DMG400016524, PGSC0003DMG400016525, PGSC0003DMG400016527, PGSC0003DMG400016533, PGSC0003DMG400016538, PGSC0003DMG400016539, PGSC0003DMG400016552,
PGSC0003DMG400016563, PGSC0003DMG400016567, PGSC0003DMG400016605, PGSC0003DMG400016606, PGSC0003DMG400016620, PGSC0003DMG400016621, PGSC0003DMG400016627, PGSC0003DMG400016639, PGSC0003DMG400016650, PGSC0003DMG400016673, PGSC0003DMG400016716, PGSC0003DMG400016717, PGSC0003DMG400016725, PGSC0003DMG400016727, PGSC0003DMG400016743, PGSC0003DMG400016750, PGSC0003DMG400016756, PGSC0003DMG400016790, PGSC0003DMG400016793, PGSC0003DMG400016811, PGSC0003DMG400016820, PGSC0003DMG400016822, PGSC0003DMG400016824, PGSC0003DMG400016826, PGSC0003DMG400016827,
PGSC0003DMG400016833, PGSC0003DMG400016845, PGSC0003DMG400016869, PGSC0003DMG400016880, PGSC0003DMG400016890, PGSC0003DMG400016892, PGSC0003DMG400016896, PGSC0003DMG400016921, PGSC0003DMG400016930, PGSC0003DMG400016943, PGSC0003DMG400016950, PGSC0003DMG400016957, PGSC0003DMG400016963, PGSC0003DMG400017020, PGSC0003DMG400017023, PGSC0003DMG400017062, PGSC0003DMG400017095, PGSC0003DMG400017108, PGSC0003DMG400017109, PGSC0003DMG400017158, PGSC0003DMG400017163, PGSC0003DMG400017168, PGSC0003DMG400017170, PGSC0003DMG400017196, PGSC0003DMG400017203,
PGSC0003DMG400017209, PGSC0003DMG400017215, PGSC0003DMG400017219, PGSC0003DMG400017221, PGSC0003DMG400017237, PGSC0003DMG400017240, PGSC0003DMG400017249, PGSC0003DMG400017286, PGSC0003DMG400017292, PGSC0003DMG400017307, PGSC0003DMG400017313, PGSC0003DMG400017314, PGSC0003DMG400017333, PGSC0003DMG400017334, PGSC0003DMG400017345, PGSC0003DMG400017354, PGSC0003DMG400017375, PGSC0003DMG400017384, PGSC0003DMG400017386, PGSC0003DMG400017393, PGSC0003DMG400017402, PGSC0003DMG400017403, PGSC0003DMG400017407, PGSC0003DMG400017415, PGSC0003DMG400017435,
PGSC0003DMG400017439, PGSC0003DMG400017440, PGSC0003DMG400017443, PGSC0003DMG400017444, PGSC0003DMG400017447, PGSC0003DMG400017459, PGSC0003DMG400017460, PGSC0003DMG400017480, PGSC0003DMG400017497, PGSC0003DMG400017506, PGSC0003DMG400017516, PGSC0003DMG400017522, PGSC0003DMG400017524, PGSC0003DMG400017528, PGSC0003DMG400017530, PGSC0003DMG400017535, PGSC0003DMG400017545, PGSC0003DMG400017553, PGSC0003DMG400017560, PGSC0003DMG400017562, PGSC0003DMG400017563, PGSC0003DMG400017570, PGSC0003DMG400017572, PGSC0003DMG400017578, PGSC0003DMG400017579,
PGSC0003DMG400017592, PGSC0003DMG400017596, PGSC0003DMG400017617, PGSC0003DMG400017621, PGSC0003DMG400017628, PGSC0003DMG400017645, PGSC0003DMG400017653, PGSC0003DMG400017679, PGSC0003DMG400017688, PGSC0003DMG400017697, PGSC0003DMG400017737, PGSC0003DMG400017740, PGSC0003DMG400017742, PGSC0003DMG400017758, PGSC0003DMG400017762, PGSC0003DMG400017764, PGSC0003DMG400017766, PGSC0003DMG400017775, PGSC0003DMG400017789, PGSC0003DMG400017807, PGSC0003DMG400017812, PGSC0003DMG400017822, PGSC0003DMG400017833, PGSC0003DMG400017865, PGSC0003DMG400017869,
PGSC0003DMG400017875, PGSC0003DMG400017876, PGSC0003DMG400017896, PGSC0003DMG400017920, PGSC0003DMG400017933, PGSC0003DMG400017936, PGSC0003DMG400017967, PGSC0003DMG400017979, PGSC0003DMG400018059, PGSC0003DMG400018093, PGSC0003DMG400018096, PGSC0003DMG400018100, PGSC0003DMG400018108, PGSC0003DMG400018116, PGSC0003DMG400018117, PGSC0003DMG400018132, PGSC0003DMG400018177, PGSC0003DMG400018180, PGSC0003DMG400018181, PGSC0003DMG400018182, PGSC0003DMG400018185, PGSC0003DMG400018194, PGSC0003DMG400018220, PGSC0003DMG400018228, PGSC0003DMG400018233,
PGSC0003DMG400018235, PGSC0003DMG400018242, PGSC0003DMG400018248, PGSC0003DMG400018260, PGSC0003DMG400018263, PGSC0003DMG400018279, PGSC0003DMG400018282, PGSC0003DMG400018288, PGSC0003DMG400018289, PGSC0003DMG400018300, PGSC0003DMG400018314, PGSC0003DMG400018346, PGSC0003DMG400018357, PGSC0003DMG400018358, PGSC0003DMG400018381, PGSC0003DMG400018382, PGSC0003DMG400018392, PGSC0003DMG400018399, PGSC0003DMG400018403, PGSC0003DMG400018405, PGSC0003DMG400018413, PGSC0003DMG400018415, PGSC0003DMG400018420, PGSC0003DMG400018425, PGSC0003DMG400018436,
PGSC0003DMG400018445, PGSC0003DMG400018451, PGSC0003DMG400018458, PGSC0003DMG400018460, PGSC0003DMG400018477, PGSC0003DMG400018488, PGSC0003DMG400018502, PGSC0003DMG400018503, PGSC0003DMG400018512, PGSC0003DMG400018515, PGSC0003DMG400018522, PGSC0003DMG400018534, PGSC0003DMG400018543, PGSC0003DMG400018544, PGSC0003DMG400018546, PGSC0003DMG400018561, PGSC0003DMG400018566, PGSC0003DMG400018581, PGSC0003DMG400018608, PGSC0003DMG400018626, PGSC0003DMG400018641, PGSC0003DMG400018672, PGSC0003DMG400018674, PGSC0003DMG400018681, PGSC0003DMG400018720,
PGSC0003DMG400018732, PGSC0003DMG400018734, PGSC0003DMG400018738, PGSC0003DMG400018741, PGSC0003DMG400018743, PGSC0003DMG400018753, PGSC0003DMG400018768, PGSC0003DMG400018775, PGSC0003DMG400018789, PGSC0003DMG400018811, PGSC0003DMG400018819, PGSC0003DMG400018820, PGSC0003DMG400018822, PGSC0003DMG400018824, PGSC0003DMG400018838, PGSC0003DMG400018916, PGSC0003DMG400018930, PGSC0003DMG400018936, PGSC0003DMG400018939, PGSC0003DMG400018954, PGSC0003DMG400018957, PGSC0003DMG400018978, PGSC0003DMG400018991, PGSC0003DMG400018993, PGSC0003DMG400018995,
PGSC0003DMG400019001, PGSC0003DMG400019003, PGSC0003DMG400019006, PGSC0003DMG400019024, PGSC0003DMG400019073, PGSC0003DMG400019087, PGSC0003DMG400019109, PGSC0003DMG400019112, PGSC0003DMG400019126, PGSC0003DMG400019128, PGSC0003DMG400019131, PGSC0003DMG400019132, PGSC0003DMG400019134, PGSC0003DMG400019142, PGSC0003DMG400019149, PGSC0003DMG400019153, PGSC0003DMG400019154, PGSC0003DMG400019158, PGSC0003DMG400019161, PGSC0003DMG400019163, PGSC0003DMG400019180, PGSC0003DMG400019182, PGSC0003DMG400019191, PGSC0003DMG400019194, PGSC0003DMG400019203,
PGSC0003DMG400019204, PGSC0003DMG400019205, PGSC0003DMG400019228, PGSC0003DMG400019241, PGSC0003DMG400019245, PGSC0003DMG400019247, PGSC0003DMG400019248, PGSC0003DMG400019251, PGSC0003DMG400019264, PGSC0003DMG400019266, PGSC0003DMG400019278, PGSC0003DMG400019283, PGSC0003DMG400019294, PGSC0003DMG400019320, PGSC0003DMG400019327, PGSC0003DMG400019330, PGSC0003DMG400019337, PGSC0003DMG400019349, PGSC0003DMG400019360, PGSC0003DMG400019363, PGSC0003DMG400019400, PGSC0003DMG400019403, PGSC0003DMG400019449, PGSC0003DMG400019454, PGSC0003DMG400019471,
PGSC0003DMG400019495, PGSC0003DMG400019516, PGSC0003DMG400019522, PGSC0003DMG400019525, PGSC0003DMG400019537, PGSC0003DMG400019563, PGSC0003DMG400019569, PGSC0003DMG400019570, PGSC0003DMG400019574, PGSC0003DMG400019595, PGSC0003DMG400019600, PGSC0003DMG400019608, PGSC0003DMG400019609, PGSC0003DMG400019612, PGSC0003DMG400019629, PGSC0003DMG400019631, PGSC0003DMG400019637, PGSC0003DMG400019641, PGSC0003DMG400019642, PGSC0003DMG400019651, PGSC0003DMG400019661, PGSC0003DMG400019667, PGSC0003DMG400019676, PGSC0003DMG400019678, PGSC0003DMG400019683,
PGSC0003DMG400019697, PGSC0003DMG400019698, PGSC0003DMG400019704, PGSC0003DMG400019706, PGSC0003DMG400019718, PGSC0003DMG400019739, PGSC0003DMG400019760, PGSC0003DMG400019766, PGSC0003DMG400019767, PGSC0003DMG400019789, PGSC0003DMG400019821, PGSC0003DMG400019825, PGSC0003DMG400019828, PGSC0003DMG400019832, PGSC0003DMG400019834, PGSC0003DMG400019837, PGSC0003DMG400019853, PGSC0003DMG400019898, PGSC0003DMG400019909, PGSC0003DMG400019965, PGSC0003DMG400019970, PGSC0003DMG400020023, PGSC0003DMG400020054, PGSC0003DMG400020102, PGSC0003DMG400020110,
PGSC0003DMG400020111, PGSC0003DMG400020116, PGSC0003DMG400020124, PGSC0003DMG400020152, PGSC0003DMG400020153, PGSC0003DMG400020163, PGSC0003DMG400020165, PGSC0003DMG400020167, PGSC0003DMG400020170, PGSC0003DMG400020174, PGSC0003DMG400020178, PGSC0003DMG400020180, PGSC0003DMG400020194, PGSC0003DMG400020197, PGSC0003DMG400020203, PGSC0003DMG400020207, PGSC0003DMG400020219, PGSC0003DMG400020226, PGSC0003DMG400020230, PGSC0003DMG400020235, PGSC0003DMG400020252, PGSC0003DMG400020264, PGSC0003DMG400020287, PGSC0003DMG400020298, PGSC0003DMG400020299,
PGSC0003DMG400020334, PGSC0003DMG400020335, PGSC0003DMG400020338, PGSC0003DMG400020347, PGSC0003DMG400020363, PGSC0003DMG400020370, PGSC0003DMG400020376, PGSC0003DMG400020392, PGSC0003DMG400020397, PGSC0003DMG400020401, PGSC0003DMG400020413, PGSC0003DMG400020432, PGSC0003DMG400020434, PGSC0003DMG400020446, PGSC0003DMG400020455, PGSC0003DMG400020456, PGSC0003DMG400020459, PGSC0003DMG400020490, PGSC0003DMG400020493, PGSC0003DMG400020503, PGSC0003DMG400020504, PGSC0003DMG400020508, PGSC0003DMG400020517, PGSC0003DMG400020519, PGSC0003DMG400020525,
PGSC0003DMG400020530, PGSC0003DMG400020541, PGSC0003DMG400020544, PGSC0003DMG400020549, PGSC0003DMG400020551, PGSC0003DMG400020560, PGSC0003DMG400020562, PGSC0003DMG400020569, PGSC0003DMG400020570, PGSC0003DMG400020576, PGSC0003DMG400020587, PGSC0003DMG400020595, PGSC0003DMG400020604, PGSC0003DMG400020622, PGSC0003DMG400020625, PGSC0003DMG400020629, PGSC0003DMG400020630, PGSC0003DMG400020631, PGSC0003DMG400020633, PGSC0003DMG400020646, PGSC0003DMG400020647, PGSC0003DMG400020653, PGSC0003DMG400020655, PGSC0003DMG400020706, PGSC0003DMG400020732,
PGSC0003DMG400020739, PGSC0003DMG400020749, PGSC0003DMG400020752, PGSC0003DMG400020758, PGSC0003DMG400020776, PGSC0003DMG400020787, PGSC0003DMG400020807, PGSC0003DMG400020825, PGSC0003DMG400020827, PGSC0003DMG400020828, PGSC0003DMG400020830, PGSC0003DMG400020831, PGSC0003DMG400020850, PGSC0003DMG400020863, PGSC0003DMG400020866, PGSC0003DMG400020870, PGSC0003DMG400020918, PGSC0003DMG400020921, PGSC0003DMG400020922, PGSC0003DMG400020928, PGSC0003DMG400020948, PGSC0003DMG400020956, PGSC0003DMG400020980, PGSC0003DMG400021032, PGSC0003DMG400021093,
PGSC0003DMG400021098, PGSC0003DMG400021101, PGSC0003DMG400021105, PGSC0003DMG400021114, PGSC0003DMG400021136, PGSC0003DMG400021137, PGSC0003DMG400021143, PGSC0003DMG400021144, PGSC0003DMG400021146, PGSC0003DMG400021150, PGSC0003DMG400021155, PGSC0003DMG400021156, PGSC0003DMG400021176, PGSC0003DMG400021178, PGSC0003DMG400021187, PGSC0003DMG400021191, PGSC0003DMG400021201, PGSC0003DMG400021209, PGSC0003DMG400021216, PGSC0003DMG400021219, PGSC0003DMG400021220, PGSC0003DMG400021226, PGSC0003DMG400021238, PGSC0003DMG400021240, PGSC0003DMG400021242,
PGSC0003DMG400021248, PGSC0003DMG400021253, PGSC0003DMG400021254, PGSC0003DMG400021256, PGSC0003DMG400021268, PGSC0003DMG400021281, PGSC0003DMG400021303, PGSC0003DMG400021347, PGSC0003DMG400021360, PGSC0003DMG400021364, PGSC0003DMG400021368, PGSC0003DMG400021374, PGSC0003DMG400021381, PGSC0003DMG400021385, PGSC0003DMG400021388, PGSC0003DMG400021403, PGSC0003DMG400021417, PGSC0003DMG400021420, PGSC0003DMG400021421, PGSC0003DMG400021426, PGSC0003DMG400021442, PGSC0003DMG400021443, PGSC0003DMG400021455, PGSC0003DMG400021457, PGSC0003DMG400021459,
PGSC0003DMG400021472, PGSC0003DMG400021474, PGSC0003DMG400021493, PGSC0003DMG400021498, PGSC0003DMG400021499, PGSC0003DMG400021507, PGSC0003DMG400021508, PGSC0003DMG400021516, PGSC0003DMG400021519, PGSC0003DMG400021530, PGSC0003DMG400021537, PGSC0003DMG400021545, PGSC0003DMG400021546, PGSC0003DMG400021553, PGSC0003DMG400021556, PGSC0003DMG400021589, PGSC0003DMG400021602, PGSC0003DMG400021625, PGSC0003DMG400021635, PGSC0003DMG400021647, PGSC0003DMG400021649, PGSC0003DMG400021653, PGSC0003DMG400021668, PGSC0003DMG400021670, PGSC0003DMG400021672,
PGSC0003DMG400021702, PGSC0003DMG400021710, PGSC0003DMG400021715, PGSC0003DMG400021722, PGSC0003DMG400021737, PGSC0003DMG400021740, PGSC0003DMG400021745, PGSC0003DMG400021751, PGSC0003DMG400021755, PGSC0003DMG400021781, PGSC0003DMG400021782, PGSC0003DMG400021791, PGSC0003DMG400021807, PGSC0003DMG400021844, PGSC0003DMG400021851, PGSC0003DMG400021855, PGSC0003DMG400021856, PGSC0003DMG400021862, PGSC0003DMG400021864, PGSC0003DMG400021907, PGSC0003DMG400021912, PGSC0003DMG400021922, PGSC0003DMG400021928, PGSC0003DMG400021991, PGSC0003DMG400021996,
PGSC0003DMG400021997, PGSC0003DMG400022035, PGSC0003DMG400022057, PGSC0003DMG400022058, PGSC0003DMG400022059, PGSC0003DMG400022060, PGSC0003DMG400022061, PGSC0003DMG400022063, PGSC0003DMG400022086, PGSC0003DMG400022092, PGSC0003DMG400022116, PGSC0003DMG400022119, PGSC0003DMG400022120, PGSC0003DMG400022136, PGSC0003DMG400022137, PGSC0003DMG400022147, PGSC0003DMG400022153, PGSC0003DMG400022174, PGSC0003DMG400022182, PGSC0003DMG400022183, PGSC0003DMG400022190, PGSC0003DMG400022198, PGSC0003DMG400022201, PGSC0003DMG400022221, PGSC0003DMG400022243,
PGSC0003DMG400022301, PGSC0003DMG400022303, PGSC0003DMG400022313, PGSC0003DMG400022315, PGSC0003DMG400022320, PGSC0003DMG400022333, PGSC0003DMG400022338, PGSC0003DMG400022343, PGSC0003DMG400022346, PGSC0003DMG400022356, PGSC0003DMG400022371, PGSC0003DMG400022379, PGSC0003DMG400022384, PGSC0003DMG400022413, PGSC0003DMG400022419, PGSC0003DMG400022420, PGSC0003DMG400022424, PGSC0003DMG400022432, PGSC0003DMG400022448, PGSC0003DMG400022453, PGSC0003DMG400022457, PGSC0003DMG400022462, PGSC0003DMG400022464, PGSC0003DMG400022478, PGSC0003DMG400022485,
PGSC0003DMG400022487, PGSC0003DMG400022510, PGSC0003DMG400022535, PGSC0003DMG400022540, PGSC0003DMG400022541, PGSC0003DMG400022588, PGSC0003DMG400022590, PGSC0003DMG400022606, PGSC0003DMG400022608, PGSC0003DMG400022609, PGSC0003DMG400022646, PGSC0003DMG400022647, PGSC0003DMG400022676, PGSC0003DMG400022689, PGSC0003DMG400022698, PGSC0003DMG400022699, PGSC0003DMG400022704, PGSC0003DMG400022707, PGSC0003DMG400022709, PGSC0003DMG400022736, PGSC0003DMG400022738, PGSC0003DMG400022739, PGSC0003DMG400022744, PGSC0003DMG400022749, PGSC0003DMG400022754,
PGSC0003DMG400022760, PGSC0003DMG400022769, PGSC0003DMG400022772, PGSC0003DMG400022785, PGSC0003DMG400022791, PGSC0003DMG400022807, PGSC0003DMG400022815, PGSC0003DMG400022827, PGSC0003DMG400022834, PGSC0003DMG400022848, PGSC0003DMG400022853, PGSC0003DMG400022858, PGSC0003DMG400022860, PGSC0003DMG400022883, PGSC0003DMG400022885, PGSC0003DMG400022889, PGSC0003DMG400022894, PGSC0003DMG400022902, PGSC0003DMG400022916, PGSC0003DMG400022918, PGSC0003DMG400022936, PGSC0003DMG400022962, PGSC0003DMG400022974, PGSC0003DMG400022986, PGSC0003DMG400022990,
PGSC0003DMG400023001, PGSC0003DMG400023004, PGSC0003DMG400023009, PGSC0003DMG400023018, PGSC0003DMG400023020, PGSC0003DMG400023060, PGSC0003DMG400023067, PGSC0003DMG400023069, PGSC0003DMG400023084, PGSC0003DMG400023107, PGSC0003DMG400023145, PGSC0003DMG400023164, PGSC0003DMG400023173, PGSC0003DMG400023179, PGSC0003DMG400023187, PGSC0003DMG400023189, PGSC0003DMG400023191, PGSC0003DMG400023193, PGSC0003DMG400023196, PGSC0003DMG400023215, PGSC0003DMG400023244, PGSC0003DMG400023250, PGSC0003DMG400023263, PGSC0003DMG400023282, PGSC0003DMG400023292,
PGSC0003DMG400023328, PGSC0003DMG400023339, PGSC0003DMG400023352, PGSC0003DMG400023353, PGSC0003DMG400023385, PGSC0003DMG400023392, PGSC0003DMG400023400, PGSC0003DMG400023414, PGSC0003DMG400023418, PGSC0003DMG400023427, PGSC0003DMG400023429, PGSC0003DMG400023430, PGSC0003DMG400023432, PGSC0003DMG400023434, PGSC0003DMG400023450, PGSC0003DMG400023457, PGSC0003DMG400023460, PGSC0003DMG400023463, PGSC0003DMG400023470, PGSC0003DMG400023479, PGSC0003DMG400023486, PGSC0003DMG400023488, PGSC0003DMG400023496, PGSC0003DMG400023517, PGSC0003DMG400023524
